Organism: Homo sapiens

Components:
POR (NADPH--cytochrome P450 reductase, UniProt P16435)
CLCN4 (H(+)/Cl(-) exchange transporter 4, UniProt P51793)
ABCA3 (Phospholipid-transporting ATPase ABCA3, UniProt Q99758)
ABCB9 (ABC-type oligopeptide transporter ABCB9, UniProt Q9NP78)
TMEM9B (Transmembrane protein 9B, UniProt Q9NQ34)
ARFGEF1 (Brefeldin A-inhibited guanine nucleotide-exchange protein 1, UniProt Q9Y6D6)

hu.MAP: huMAP3_05642.1
Evidence: machine learning method evidence used in automatic assertion (ECO:0008004)

Complex: Predicted complex ABCA3-ABCB9-ARFGEF1-CLCN4 and others
Complex Portal accession: CPX-23179